Organism: Azohydromonas caseinilytica. Proteins placed by automatic annotation (unreviewed entries).

Sub-pathway: L-glutamate from L-proline
Step 2 of 2: L-glutamate gamma-semialdehyde dehydrogenase (EC 1.2.1.88); proline dehydrogenase (EC 1.5.5.2). Genes: putA (HHL10_12805, A0A848FC15), putA (HHL10_19665, A0A848FEF0)
  L-glutamate 5-semialdehyde + NAD(+) + H2O = L-glutamate + NADH + 2 H(+) [RHEA:30235]
  L-proline + a quinone = (S)-1-pyrroline-5-carboxylate + a quinol + H(+) [RHEA:23784]

Pathway: L-proline degradation into L-glutamate (amino-acid degradation) in Azohydromonas caseinilytica.
